A KEGG organism pathway
Organism: Prevotella nigrescens (Prokaryotes > Bacteria > Bacteroidota > Prevotella)
The steps and any description are KEGG's general ones. This genome's genes are matched to them by orthology.
Only part of this genome's gene assignments is listed here.

[Reactions]
D-Glutamate => UDP-N-acetylmuramoyl-L-alanyl-D-glutamate. ATP + UDP-N-acetylmuramoyl-L-alanine + D-Glutamate <=> ADP + Orthophosphate + UDP-N-acetylmuramoyl-L-alanyl-D-glutamate (R02783, EC 6.3.2.9). Catalysed by UDP-N-acetylmuramoylalanine--D-glutamate ligase: murD (J5A59_05860).
L-Glutamate <=> D-Glutamate (R00260, EC 5.1.1.3). Catalysed by glutamate racemase: murI (J5A59_03790).

The pathway described above: D-Amino acid metabolism - Prevotella nigrescens
KEGG pathway pni00470
Class: Metabolism > Metabolism of other amino acids
